# D-Amino acid metabolism - Actinopolyspora erythraea
KEGG pathway aey00470
Organism: Actinopolyspora erythraea (Prokaryotes > Bacteria > Actinomycetota > Actinopolyspora)
The steps and any description are KEGG's general ones. This genome's genes are matched to them by orthology.
Only part of this genome's gene assignments is listed here.
Class: Metabolism > Metabolism of other amino acids

## Reactions
- D-Glutamine => D-Glutamate. D-Glutamine + H2O <=> D-Glutamate + Ammonia (R01579, EC 3.5.1.2). Catalysed by phosphoribosylformylglycinamidine synthase subunit PurQ / glutaminase: CDG81_22895.
- D-Glutamate => UDP-N-acetylmuramoyl-L-alanyl-D-glutamate. ATP + UDP-N-acetylmuramoyl-L-alanine + D-Glutamate <=> ADP + Orthophosphate + UDP-N-acetylmuramoyl-L-alanyl-D-glutamate (R02783, EC 6.3.2.9). Catalysed by UDP-N-acetylmuramoylalanine--D-glutamate ligase: murD (CDG81_07845).
- meso-2,6-Diaminoheptanedioate => L-Lysine. meso-2,6-Diaminoheptanedioate <=> L-Lysine + CO2 (R00451, EC 4.1.1.20). Catalysed by diaminopimelate decarboxylase: CDG81_13670.
